TRNA-queuosine biosynthesis in Capnocytophaga canis

Class: tRNA modification. Proteins placed by automatic annotation (unreviewed entries).

Member: tRNA-guanosine(34) preQ1 transglycosylase (EC 2.4.2.29). Genes: tgt (CCAND38_130004, A0A0B7I3B3)
  7-aminomethyl-7-carbaguanine + guanosine(34) in tRNA = 7-aminomethyl-7-carbaguanosine(34) in tRNA + guanine [RHEA:24104]
Member: S-adenosylmethionine:tRNA ribosyltransferase-isomerase (EC 2.4.99.17). Genes: queA (CCAND38_200012, A0A0B7I414)
  7-aminomethyl-7-carbaguanosine(34) in tRNA + S-adenosyl-L-methionine = epoxyqueuosine(34) in tRNA + adenine + L-methionine + 2 H(+) [RHEA:32155]
Member: epoxyqueuosine reductase (EC 1.17.99.6). Genes: queH (CCAND38_60047, A0A0B7INJ6)
  epoxyqueuosine(34) in tRNA + AH2 = queuosine(34) in tRNA + A + H2O [RHEA:32159]
